MapMan bin: RNA biosynthesis > RNA polymerase I-dependent transcription
Species: Cucumis sativus
Database: MapMan bin assignment (MapMan store resource 536)
Identifier: 15.2
Parent bin: RNA biosynthesis
Child terms with annotated genes: RNA biosynthesis > RNA polymerase I-dependent transcription > basal transcription factor (TFIa/RRN3) (1); RNA biosynthesis > RNA polymerase I-dependent transcription > transcription initiation factor (BRP1) (1); RNA biosynthesis > RNA polymerase I-dependent transcription > transcription initiation factor (CCG/MEE12) (1); RNA biosynthesis > RNA polymerase I-dependent transcription > regulatory protein (CBP) of CCG/MEE12 activity (1); RNA biosynthesis > RNA polymerase I-dependent transcription > TFIf basal transcription factor heterodimer (2); RNA biosynthesis > RNA polymerase I-dependent transcription > transcription termination factor (TTF1) (1)

RNA biosynthesis > RNA polymerase I-dependent transcription > basal transcription factor (TFIa/RRN3) (1):
csav3_3g008890

RNA biosynthesis > RNA polymerase I-dependent transcription > transcription initiation factor (BRP1) (1):
- csav3_6g046160

RNA biosynthesis > RNA polymerase I-dependent transcription > transcription initiation factor (CCG/MEE12) (1):
csav3_2g009530

RNA biosynthesis > RNA polymerase I-dependent transcription > regulatory protein (CBP) of CCG/MEE12 activity (1):
csav3_2g014240

RNA biosynthesis > RNA polymerase I-dependent transcription > TFIf basal transcription factor heterodimer (2):
csav3_4g033440, csav3_7g034640

RNA biosynthesis > RNA polymerase I-dependent transcription > transcription termination factor (TTF1) (1):
- csav3_3g009340
